One subsystem of Pcarneum (Penicillium-GEMs), a genome-scale metabolic model of Penicillium carneum: 5 reactions and 2 genes.
The model file names no subsystems; reactions are grouped by the subsystem or pathway that their identifiers have in BiGG, VMH, KEGG or MetaCyc, so a group may be only a fragment of its pathway.

reaction | equation | compartment | EC | gene rule | PMID
no name ENZRXN-22149 | [2-oxoglutarate dehydrogenase E2 lipoyl-carrier protein]-L-lysine + octanoyl-CoA => H+ + CoA + a [2-oxoglutarate-dehydrogenase E2 protein] N6-octanoyl-L-lysine | CCO-CYTOSOL | - | PcarLCP05634S0214-3g04714 | -
no name ENZRXN-22146 | 2 a reduced [2Fe-2S] ferredoxin + 2 S-adenosyl-L-methionine + 2 a sulfurated + a [2-oxoglutarate-dehydrogenase E2 protein] N6-octanoyl-L-lysine => 2 5'-deoxyadenosine + 2 an unsulfurated + 2 L-methionine + 2 an oxidized [2Fe-2S] ferredoxin + a [2-oxoglutarate dehydrogenase E2 protein] N6-lipoyl-L-lysine | CCO-CYTOSOL | - | PcarLCP05634S0325-2g06090 | -
no name ENZRXN-22144 | 2 a sulfurated + a [glycine-cleavage complex H protein] N6-octanoyl-L-lysine + 2 S-adenosyl-L-methionine + 2 a reduced [2Fe-2S] ferredoxin => 2 5'-deoxyadenosine + 2 an unsulfurated + a [glycine-cleavage complex H protein] N6-lipoyl-L-lysine + 2 L-methionine + 2 an oxidized [2Fe-2S] ferredoxin | CCO-CYTOSOL | - | PcarLCP05634S0325-2g06090 | -
no name ENZRXN-22148 | octanoyl-CoA + [pyruvate dehydrogenase E2 lipoyl-carrier protein]-L-lysine => CoA + H+ + a [pyruvate dehydrogenase E2 protein] N6-octanoyl-L-lysine | CCO-CYTOSOL | - | PcarLCP05634S0214-3g04714 | -
no name ENZRXN-22145 | 2 a reduced [2Fe-2S] ferredoxin + 2 S-adenosyl-L-methionine + 2 a sulfurated + a [pyruvate dehydrogenase E2 protein] N6-octanoyl-L-lysine => 2 an oxidized [2Fe-2S] ferredoxin + 2 5'-deoxyadenosine + 2 an unsulfurated + 2 L-methionine + a [pyruvate dehydrogenase E2 protein] N6-lipoyl-L-lysine | CCO-CYTOSOL | - | PcarLCP05634S0325-2g06090 | -

Genes: PcarLCP05634S0214-3g04714, PcarLCP05634S0325-2g06090

Subsystem: lipoate biosynthesis and incorporation (yeast)